Organism: Olea europaea
Source: MapMan bin assignment (PLAZA 5.0)

Genes assigned to this bin (3):
- Oeu006726.3
- Oeu022255.1
- Oeu022364.1

MapMan bin: Protein homeostasis > ubiquitin-proteasome system > N-degron pathways > Arg/N-degron pathway > Arg/N-recognin activities > type-II-residues E3 ubiquitin ligase (PRT1)
Identifier: 19.2.1.2.2.2
Parent bin: Protein homeostasis > ubiquitin-proteasome system > N-degron pathways > Arg/N-degron pathway > Arg/N-recognin activities
